L-proline biosynthesis in Erwinia tasmaniensis Et1/99

Class: Amino-acid biosynthesis. Proteins placed by automatic annotation (unreviewed entries).

Sub-pathway: L-proline from L-glutamate 5-semialdehyde
Step 1 of 1: pyrroline-5-carboxylate reductase (EC 1.5.1.2). Genes: proC (ETA_25660, B2VIT3)
  L-proline + NAD(+) = (S)-1-pyrroline-5-carboxylate + NADH + 2 H(+) [RHEA:14105]
  L-proline + NADP(+) = (S)-1-pyrroline-5-carboxylate + NADPH + 2 H(+) [RHEA:14109]
